Pathway: Vancomycin resistance - Dehalococcoides sp. UCH007
KEGG pathway duc01502
Organism: Dehalococcoides sp. UCH007 (Prokaryotes > Bacteria > Chloroflexota > Dehalococcoides)
Genes are placed on KEGG's reference pathway by orthology. The organism may not use every step.
Class: Human Diseases > Drug resistance: antimicrobial

Genes
  UCH007_05510: putative D-alanine--D-alanine ligase [K01921; EC 6.3.2.4]
